DTDP-L-rhamnose biosynthesis in Ramlibacter tataouinensis

Class: Carbohydrate biosynthesis. Proteins placed by automatic annotation (unreviewed entries).

Member: dTDP-4-dehydrorhamnose 3,5-epimerase (EC 5.1.3.13). Genes: UC35_04350 (A0A127JQR4)
  dTDP-4-dehydro-6-deoxy-alpha-D-glucose = dTDP-4-dehydro-beta-L-rhamnose [RHEA:16969]
Member: dTDP-4-dehydrorhamnose reductase (EC 1.1.1.133). Genes: UC35_04340 (A0A127JQT4)
  dTDP-beta-L-rhamnose + NADP(+) = dTDP-4-dehydro-beta-L-rhamnose + NADPH + H(+) [RHEA:21796]
